Ligand: CSH4
Organism: Macaca mulatta

Receptors in cell-cell communication lists:
- GHR (Growth hormone receptor): listed by ConnectomeDB2025; inferred from the human pair; PMID 12105275, 7862673
- PRLR: listed by ConnectomeDB2025; inferred from the human pair; PMID 7984244, 9556914